Tricarboxylic acid cycle in Kangsaoukella pontilimi

Class: Carbohydrate metabolism. Proteins placed by automatic annotation (unreviewed entries).

Sub-pathway: isocitrate from oxaloacetate
Step 1 of 2: citrate synthase (unknown stereospecificity) (EC 2.3.3.16); citrate (Si)-synthase (EC 2.3.3.1). Genes: gltA (GQ651_03320, A0A7C9IEY7), GQ651_05465 (A0A7C9IND1)
  oxaloacetate + acetyl-CoA + H2O = citrate + CoA + H(+) [RHEA:16845]
Step 2 of 2: aconitate hydratase (EC 4.2.1.3); 2-methylisocitrate dehydratase (EC 4.2.1.99). Genes: acnA (GQ651_04070, A0A7C9MYU6)
  citrate = D-threo-isocitrate [RHEA:10336]
  (2S,3R)-3-hydroxybutane-1,2,3-tricarboxylate = 2-methyl-cis-aconitate + H2O [RHEA:17941]

Sub-pathway: succinate from succinyl-CoA (ligase route)
Step 1 of 1: succinate--CoA ligase (ADP-forming) (EC 6.2.1.5); succinate--CoA ligase (GDP-forming) (EC 6.2.1.4). Genes: sucD (GQ651_17660, A0A7C9MLY9)
  succinate + ATP + CoA = succinyl-CoA + ADP + phosphate [RHEA:17661]
  GTP + succinate + CoA = succinyl-CoA + GDP + phosphate [RHEA:22120]
Step 1 of 1: succinate--CoA ligase (ADP-forming) (EC 6.2.1.5); succinate--CoA ligase (GDP-forming) (EC 6.2.1.4); malate--CoA ligase (EC 6.2.1.9). Genes: sucC (GQ651_17655, A0A7C9MZ53)
  succinate + ATP + CoA = succinyl-CoA + ADP + phosphate [RHEA:17661]
  GTP + succinate + CoA = succinyl-CoA + GDP + phosphate [RHEA:22120]
  (S)-malate + ATP + CoA = (S)-malyl-CoA + ADP + phosphate [RHEA:26193]

Sub-pathway: fumarate from succinate (eukaryal route)
Step 1 of 1: succinate dehydrogenase (EC 1.3.5.1). Genes: GQ651_17605 (A0A7C9IIF6), sdhB (GQ651_17585, A0A7C9MY72)
  a quinone + succinate = fumarate + a quinol [RHEA:40523]

Sub-pathway: (S)-malate from fumarate
Step 1 of 1: fumarate hydratase (EC 4.2.1.2). Genes: fumC (GQ651_07360, A0A7C9MVH2)
  (S)-malate = fumarate + H2O [RHEA:12460]

Not placed at a step:
Other members. Genes: GQ651_15390 (A0A7C9IIA4), sdhD (GQ651_17610, A0A7C9IUC3), GQ651_01940 (A0A7C9NCD5)
